Ligilactobacillus salivarius L.S.05
===================================

Carbohydrate-active enzymes of this genome, by CAZy family (locus or protein name [GenBank protein]).
Taxonomy ID: 1624
Lineage: cellular organisms; Bacteria; Bacillati; Bacillota; Bacilli; Lactobacillales; Lactobacillaceae; Ligilactobacillus
Glycoside Hydrolases (GH) in 16 proteins; GlycosylTransferases (GT) in 47 proteins; Carbohydrate Esterases (CE) in 1 proteins; Carbohydrate-Binding Modules (CBM) in 12 proteins

GH13
  NO469_06095 [UUB34307.1]
  NO469_07110 (TreC) [UUB34500.1]
GH25
  NO469_03565 [UUB35316.1]
GH25+CBM50
  NO469_09175 [UUB35651.1]
GH32
  NO469_00460 [UUB34777.1]
GH33
  NO469_08470 (fragment) [UUB35515.1]
GH53
  NO469_07155 [UUB34509.1]
GH65
  NO469_06045 [UUB34299.1]
GH73
  NO469_07150 [UUB34508.1]
  NO469_06195 [UUB34327.1]
GH126
  NO469_04740 [UUB34056.1]
GHnc
  NO469_03545 [UUB35312.1]
GT2
  NO469_04725 [UUB34053.1]
  NO469_07390 (fragment) [UUB35465.1]
  NO469_00355 [UUB34759.1]
  NO469_00370 [UUB34762.1]
  NO469_00325 [UUB34753.1]
  NO469_00320 [UUB34752.1]
  NO469_00365 [UUB34761.1]
  NO469_00490 [UUB34783.1]
  NO469_00935 [UUB34868.1]
  NO469_00360 [UUB34760.1]
  NO469_00055 [UUB34704.1]
  NO469_07400 [UUB34554.1]
  NO469_07340 [UUB34544.1]
  NO469_07345 [UUB34545.1]
  NO469_03680 [UUB35337.1]
GT2+GT8
  NO469_00375 [UUB34763.1]
GT4
  NO469_01740 [UUB35008.1]
  NO469_00315 (GtfA) [UUB34751.1]
  NO469_01735 [UUB35007.1]
  NO469_07360 [UUB34547.1]
  NO469_07365 [UUB34548.1]
  NO469_07330 [UUB34542.1]
  NO469_07395 [UUB34553.1]
GT5
  NO469_06105 (GlgA) [UUB34309.1]
GT8
  NO469_00380 [UUB34764.1]
  NO469_00345 [UUB34757.1]
  NO469_00330 (GtfB) [UUB34754.1]
GT14
  NO469_07285 [UUB34533.1]
GT26
  NO469_05920 [UUB34283.1]
GT28
  NO469_04875 (MurG) [UUB34081.1]
GT32
  NO469_03675 [UUB35336.1]
GT35
  NO469_06100 [UUB34308.1]
GT51
  NO469_04430 [UUB33998.1]
  NO469_02310 [UUB35077.1]
GT111
  NO469_07405 [UUB34555.1]
GT113
  NO469_00340 [UUB34756.1]
  NO469_00350 [UUB34758.1]
  NO469_00335 (fragment) [UUB34755.1]
  NO469_07290 [UUB34534.1]
  NO469_07295 [UUB34535.1]
  NO469_03670 [UUB35335.1]
GT119
  NO469_02970 [UUB35201.1]
  NO469_03225 [UUB35249.1]
GT125
  NO469_07300 [UUB34536.1]
  NO469_07335 [UUB34543.1]
  NO469_00910 [UUB34863.1]
CE9
  NO469_06905 (NagA) [UUB34460.1]
CBM34+GH13
  NO469_06125 [UUB34313.1]
  NO469_00470 [UUB34779.1]
CBM40+GH33
  NO469_08465 (fragment) [UUB35514.1]
CBM48+GH13
  NO469_06120 (GlgB) [UUB34312.1]
CBM50
  NO469_04795 [UUB34067.1]
  NO469_04805 [UUB34069.1]
  NO469_04295 [UUB33973.1]
  NO469_01695 [UUB34999.1]
  NO469_06540 [UUB34389.1]
  NO469_05980 [UUB35457.1]
CBM50+CBM50+CBM50
  NO469_00595 [UUB34802.1]